# NEURODEVELOPMENTAL DISORDER WITH ABSENT LANGUAGE AND VARIABLE SEIZURES

Organism: Mus musculus
Source: Rat Genome Database disease ontology annotations
Evidence codes: ISO sequence orthology

Genes annotated directly (1):
- Wasf1 (WASP family, member 1): ISO from OMIM; ISO from ClinVar PMID:25741868

Identifier: DOID:9001367
Synonyms: ITO-RAYMOND SYNDROME; NEDALVS; WASF1-RELATED CONDITION; WASF1-RELATED NEURODEVELOPMENTAL DISORDER
Parent terms: is a epilepsy; is a Neurodevelopmental Disorders; is a language disorder
